Organism: Halococcus morrhuae DSM 1307. Proteins placed by automatic annotation (unreviewed entries).

Sub-pathway: heme O from protoheme
Step 1 of 1: heme o synthase (EC 2.5.1.141). Genes: ctaB (C448_06865, M0MMI4)
  heme b + (2E,6E)-farnesyl diphosphate + H2O = Fe(II)-heme o + diphosphate [RHEA:28070]

Pathway: heme O biosynthesis (porphyrin-containing compound metabolism) in Halococcus morrhuae DSM 1307.
